Cell wall organisation > pectin > rhamnogalacturonan II > biosynthesis > 2-keto-3-deoxymanno-octulosonic acid (KDO) biosynthesis
Lotus japonicus, MapMan bin assignment (MapMan store resource 543)

Identifier: 21.3.3.1.2
Parent bin: Cell wall organisation > pectin > rhamnogalacturonan II > biosynthesis
Child terms with annotated genes: Cell wall organisation > pectin > rhamnogalacturonan II > biosynthesis > 2-keto-3-deoxymanno-octulosonic acid (KDO) biosynthesis > D-arabinose-5-phosphate isomerase (2); Cell wall organisation > pectin > rhamnogalacturonan II > biosynthesis > 2-keto-3-deoxymanno-octulosonic acid (KDO) biosynthesis > KDO-8-phosphate synthase (1); Cell wall organisation > pectin > rhamnogalacturonan II > biosynthesis > 2-keto-3-deoxymanno-octulosonic acid (KDO) biosynthesis > CMP-KDO synthetase (3)

Cell wall organisation > pectin > rhamnogalacturonan II > biosynthesis > 2-keto-3-deoxymanno-octulosonic acid (KDO) biosynthesis > D-arabinose-5-phosphate isomerase (2):
- lotjagi6g1v0140500_lc
- lotjagi1g1v0708000

Cell wall organisation > pectin > rhamnogalacturonan II > biosynthesis > 2-keto-3-deoxymanno-octulosonic acid (KDO) biosynthesis > KDO-8-phosphate synthase (1):
- lotjagi1g1v0492600

Cell wall organisation > pectin > rhamnogalacturonan II > biosynthesis > 2-keto-3-deoxymanno-octulosonic acid (KDO) biosynthesis > CMP-KDO synthetase (3):
lotjagi3g1v0047800_lc, lotjagi3g1v0047900, lotjagi3g1v0181300
